Solute transport > channels > MIP family > tonoplast intrinsic protein (TIP)
Capsicum annuum, MapMan bin assignment (PLAZA 5.0)

Identifier: 24.3.1.3
Parent bin: Solute transport > channels > MIP family

Genes assigned to this bin (20):
CAN.G1152.13, CAN.G1381.8, CAN.G1381.9, CAN.G1432.12, CAN.G280.18, CAN.G298.1, CAN.G298.2, CAN.G298.3, CAN.G298.4, CAN.G394.19, CAN.G420.10, CAN.G438.40, CAN.G467.1, CAN.G48.31, CAN.G488.29, CAN.G610.69, CAN.G62.35, CAN.G65.60, CAN.G777.1, CAN.G861.16
